Target: Cwc15
Organism: Rattus norvegicus (translated from human by orthology)
Identifier: Q5BJP2
Protein name: Spliceosome-associated protein CWC15 homolog

Regulation collected from pathway and interaction resources:
E2f4 regulates transcription of Cwc15 [HTRIdb; PMID 17531812]
Binding partners, no direction known: Ctnnbl1 [HINT, IntAct, Lit-BM-17; PMID 20176811, 33961781, 35271311, 22365833, 26186194]; Prnp [Lit-BM-17, SPIKE; PMID 18482256]